Organism: Roseovarius gaetbuli. Proteins placed by automatic annotation (unreviewed entries).

Sub-pathway: L-ectoine from L-aspartate 4-semialdehyde
Step 1 of 3: diaminobutyrate--2-oxoglutarate transaminase (EC 2.6.1.76). Genes: ectB (ROG8370_03269, A0A1X7A3H6)
  L-2,4-diaminobutanoate + 2-oxoglutarate = L-aspartate 4-semialdehyde + L-glutamate [RHEA:11160]
Step 2 of 3: diaminobutyrate acetyltransferase (EC 2.3.1.178). Genes: ectA (ROG8370_03268, A0A1X7A3T2)
  L-2,4-diaminobutanoate + acetyl-CoA = (2S)-4-acetamido-2-aminobutanoate + CoA + H(+) [RHEA:16901]
Step 3 of 3: ectoine synthase (EC 4.2.1.108). Genes: ectC_1 (ROG8370_03270, A0A1X7A3E5), ectC_2 (ROG8370_03858, A0A1X7AD58)
  (2S)-4-acetamido-2-aminobutanoate = L-ectoine + H2O [RHEA:17281]

Pathway: ectoine biosynthesis (amine and polyamine biosynthesis) in Roseovarius gaetbuli.
